Organism: Gluconacetobacter johannae. Proteins placed by automatic annotation (unreviewed entries).

Sub-pathway: XMP from xanthine
Step 1 of 1: xanthine phosphoribosyltransferase (EC 2.4.2.22); hypoxanthine phosphoribosyltransferase (EC 2.4.2.8). Genes: gpt (HLH21_11360, A0A7W4J887)
  XMP + diphosphate = xanthine + 5-phospho-alpha-D-ribose 1-diphosphate [RHEA:10800]
  IMP + diphosphate = hypoxanthine + 5-phospho-alpha-D-ribose 1-diphosphate [RHEA:17973]
  GMP + diphosphate = guanine + 5-phospho-alpha-D-ribose 1-diphosphate [RHEA:25424]

Pathway: XMP biosynthesis via salvage pathway (purine metabolism) in Gluconacetobacter johannae.
